One subsystem of EMBL GEMs Desulfonatronospira thiodismutans ASO3 1, a genome-scale metabolic model of Desulfonatronospira thiodismutans ASO3 1: 12 reactions and 7 genes.
The model file names no subsystems; reactions are grouped by the subsystem or pathway that their identifiers have in BiGG, VMH, KEGG or MetaCyc, so a group may be only a fragment of its pathway.

1. Citramalate synthase
   Acetyl-CoA + H2O + Pyruvate -> CoA + H+ + Citramalate  (cytosol)
   Genes: WP_008870438.1

2. Citramalate dehydratase
   Citramalate <-> H2O + Citraconate  (cytosol)

3. 3-methylmalate hydratase, EC 4.2.1.35
   H2O + Citraconate <-> D-erythro-3-Methylmalate  (cytosol)

4. 3-methylmalate dehydrogenase, EC 1.1.1
   NAD+ + D-erythro-3-Methylmalate -> H+ + NADH + 2-methyl-3-oxosuccinate  (cytosol)

5. 2-methyl-3-oxosuccinate decarboxylation, EC 4.1.1.3
   H+ + 2-methyl-3-oxosuccinate -> 2-Oxobutanoate + CO2  (cytosol)
   Genes: none (spontaneous)

6. Glutamate synthase (Ferredoxin)
   2-Oxoglutarate + L-Glutamine + 2 H+ + Ferredoxin (reduced form 4:2) -> 2 L-Glutamate + Ferredoxin (oxidized form 4:2)  (cytosol)
   Genes: WP_008870901.1

7. Ornithine transacetylase, EC 2.3.1.35
   N2-Acetyl-L-ornithine + L-Glutamate <-> N-Acetyl-L-glutamate + Ornithine  (cytosol)
   Genes: WP_008869857.1

8. LL-diaminopimelate aminotransferase, EC 2.6.1.83
   LL-2,6-Diaminoheptanedioate + 2-Oxoglutarate -> L-Glutamate + H+ + H2O + 2,3,4,5-Tetrahydrodipicolinate  (cytosol)
   Genes: WP_008868827.1

9. Phenylacetate-CoA ligase (hydroxyphenylacetate), EC 6.2.1.-
   ATP + CoA + 4-Hydroxyphenylacetate -> AMP + Diphosphate + 4 Hydroxyphenylacetyl CoA C29H42N7O18P3S  (cytosol)
   Genes: WP_008868350.1 or WP_008870880.1

10. Phenylacetate-CoA ligase (indoleacetate)
   ATP + CoA + Indole 3 acetate -> AMP + Diphosphate + S-2-(indol-3-yl)acetyl-CoA  (cytosol)
   Genes: WP_008868350.1 or WP_008870880.1

11. PUTA3, EC 1.2.1.88
   L-Glutamate 5-semialdehyde + H2O + NAD+ -> L-Glutamate + 2 H+ + NADH  (cytosol)
   Genes: WP_008868962.1

12. Phosphoserine:homoserine phosphotransferase
   L-Homoserine + O-Phospho-L-serine -> O-Phospho-L-homoserine + L-Serine  (cytosol)

Genes: WP_008870438.1, WP_008870901.1, WP_008868827.1, WP_008869857.1, WP_008868350.1, WP_008870880.1, WP_008868962.1

Subsystem: Amino Acid Metabolism